Organism: Bordetella pertussis Tohama I. Proteins placed by automatic annotation (unreviewed entries).

Sub-pathway: FAD from FMN
Step 1 of 1: FAD synthase (EC 2.7.7.2); riboflavin kinase (EC 2.7.1.26). Genes: ribF (BP1754, Q7VXK2)
  FMN + ATP + H(+) = FAD + diphosphate [RHEA:17237]
  riboflavin + ATP = FMN + ADP + H(+) [RHEA:14357]

Pathway: FAD biosynthesis (cofactor biosynthesis) in Bordetella pertussis Tohama I.
